A KEGG organism pathway
Organism: Acanthisitta chloris (rifleman) (Eukaryotes > Animals > Birds > Passeriformes)
Derived from the reference map by orthology, which does not show that the pathway is active here.

[Reaction sequence 1]
1) Lactosylceramide => Lc3Cer. UDP-N-acetyl-D-glucosamine + Lactosylceramide <=> UDP + Lc3Cer (R05971, EC 2.4.1.206). Catalysed by beta-1,3-N-acetylglucosaminyltransferase 5: B3GNT5 (103800712).
2) Lc3Cer => Lc4Cer. UDP-D-galactose + Lc3Cer <=> UDP + Lc4Cer (R06006, EC 2.4.1.86). Catalysed by beta-1,3-galactosyltransferase 5: B3GALT5 (103811360); beta-1,3-galactosyltransferase 1: B3GALT1 (103801363); beta-1,3-galactosyltransferase 2: B3GALT2 (103801093).

[Further reactions]
  Lc3Cer => Paragloboside. UDP-D-galactose + Lc3Cer <=> UDP + Paragloboside (R05977, EC 2.4.1.275, 2.4.1.-). Catalysed by beta-1,4-galactosyltransferase 1: B4GALT1 (103801382); beta-1,4-galactosyltransferase 2: B4GALT2 (103797731); beta-1,4-galactosyltransferase 3: B4GALT3 (103806854); beta-1,4-galactosyltransferase 4: B4GALT4 (103806959).
  Lc4Cer => 3'-isoLM1. CMP-N-acetylneuraminate + Lc4Cer <=> CMP + 3'-isoLM1 (R06153, EC 2.4.3.6). Catalysed by N-acetyllactosaminide alpha-2,3-sialyltransferase (sialyltransferase 6): ST3GAL3 (103797978); beta-galactoside alpha-2,3-sialyltransferase (sialyltransferase 4C): ST3GAL4 (103809751).
  3'-isoLM1 => Fuc-3'-isoLM1. GDP-L-fucose + 3'-isoLM1 <=> GDP + Fuc-3'-isoLM1 (R06165, EC 2.4.1.65). Catalysed by galactoside 3(4)-fucosyltransferase 3: 103799887.
  Lc4Cer => Fuc-Lc4Cer. GDP-L-fucose + Lc4Cer <=> GDP + Fuc-Lc4Cer (R06155, EC 2.4.1.65). Catalysed by galactoside 3(4)-fucosyltransferase 3: 103799887.
  IV2Fuc-Lc4Cer => IV2Fuc,III4Fuc-Lc4Cer. GDP-L-fucose + IV2Fuc-Lc4Cer <=> GDP + IV2Fuc,III4Fuc-Lc4Cer (R06163, EC 2.4.1.65). Catalysed by galactoside 3(4)-fucosyltransferase 3: 103799887.
  Type IA glycolipid => ALeb glycolipid. GDP-L-fucose + Type IA glycolipid <=> GDP + ALeb glycolipid (R06162, EC 2.4.1.65). Catalysed by galactoside 3(4)-fucosyltransferase 3: 103799887.
  Type IB glycolipid => BLeb glycolipid. GDP-L-fucose + Type IB glycolipid <=> GDP + BLeb glycolipid (R06164, EC 2.4.1.65). Catalysed by galactoside 3(4)-fucosyltransferase 3: 103799887.
  Paragloboside => nLc5Cer. UDP-N-acetyl-D-glucosamine + Paragloboside <=> UDP + nLc5Cer (R05975, EC 2.4.1.149). Catalysed by N-acetyllactosaminide beta-1,3-N-acetylglucosaminyltransferase: B3GNT2 (103811624); beta-1,3-N-acetylglucosaminyltransferase 4: 103803617.
  nLc5Cer => nLc6Cer. UDP-D-galactose + nLc5Cer <=> UDP + nLc6Cer (R06033, EC 2.4.1.-). Catalysed by beta-1,4-galactosyltransferase 1: B4GALT1; beta-1,4-galactosyltransferase 3: B4GALT3; beta-1,4-galactosyltransferase 4: B4GALT4.
  nLc6Cer => nLc7Cer. UDP-N-acetyl-D-glucosamine + nLc6Cer <=> UDP + nLc7Cer (R05974, EC 2.4.1.149). Catalysed by N-acetyllactosaminide beta-1,3-N-acetylglucosaminyltransferase: B3GNT2.
  VI2Fuc-nLc6 => (Gal)3 (Glc)1 (GlcNAc)2 (LFuc)2 (Cer)1. GDP-L-fucose + VI2Fuc-nLc6 <=> GDP + G00081 (R06076, EC 2.4.1.152, 2.4.1.65). Catalysed by galactoside 3(4)-fucosyltransferase 3: 103799887; 4-galactosyl-N-acetylglucosaminide 3-alpha-L-fucosyltransferase: FUT9 (103800723).
  (Gal)3 (Glc)1 (GlcNAc)2 (LFuc)2 (Cer)1 => Trifucosyl Lewis y. GDP-L-fucose + G00081 <=> GDP + Trifucosyl Lewis y (R06227, EC 2.4.1.152, 2.4.1.65). Catalysed by galactoside 3(4)-fucosyltransferase 3: 103799887; 4-galactosyl-N-acetylglucosaminide 3-alpha-L-fucosyltransferase: FUT9.
  nLc6Cer => VI3NeuAc-nLc6Cer. CMP-N-acetylneuraminate + nLc6Cer <=> CMP + VI3NeuAc-nLc6Cer (R06037, EC 2.4.3.6). Catalysed by N-acetyllactosaminide alpha-2,3-sialyltransferase (sialyltransferase 10): ST3GAL6 (103797844).
  nLc6Cer => V3Fuc-nLc6Cer. GDP-L-fucose + nLc6Cer <=> GDP + V3Fuc-nLc6Cer (R06038, EC 2.4.1.152, 2.4.1.65). Catalysed by galactoside 3(4)-fucosyltransferase 3: 103799887; 4-galactosyl-N-acetylglucosaminide 3-alpha-L-fucosyltransferase: FUT9.
  V3Fuc-nLc6Cer => V3Fuc,III3Fuc-nLc6Cer. GDP-L-fucose + V3Fuc-nLc6Cer <=> GDP + V3Fuc,III3Fuc-nLc6Cer (R06221, EC 2.4.1.152, 2.4.1.65). Catalysed by galactoside 3(4)-fucosyltransferase 3: 103799887; 4-galactosyl-N-acetylglucosaminide 3-alpha-L-fucosyltransferase: FUT9.
  nLc6Cer => III3Fuc-nLc6Cer. GDP-L-fucose + nLc6Cer <=> GDP + III3Fuc-nLc6Cer (R06230, EC 2.4.1.152, 2.4.1.65). Catalysed by galactoside 3(4)-fucosyltransferase 3: 103799887; 4-galactosyl-N-acetylglucosaminide 3-alpha-L-fucosyltransferase: FUT9.
  Type II B antigen => III3,IV2Fuca,IV3Gala-nLc4-Cer. Type II B antigen + GDP-L-fucose <=> III3,IV2Fuca,IV3Gala-nLc4-Cer + GDP (R13174, EC 2.4.1.65). Catalysed by galactoside 3(4)-fucosyltransferase 3: 103799887.
  IV2Fuc-nLc4Cer => III3,IV2Fuc-nLc4Cer. GDP-L-fucose + IV2Fuc-nLc4Cer <=> GDP + III3,IV2Fuc-nLc4Cer (R06095, EC 2.4.1.152, 2.4.1.65). Catalysed by galactoside 3(4)-fucosyltransferase 3: 103799887; 4-galactosyl-N-acetylglucosaminide 3-alpha-L-fucosyltransferase: FUT9.
  Type II A antigen => III3,IV2Fuca,IV3GalNAca-nLc4-Cer. Type II A antigen + GDP-L-fucose <=> III3,IV2Fuca,IV3GalNAca-nLc4-Cer + GDP (R13173, EC 2.4.1.65). Catalysed by galactoside 3(4)-fucosyltransferase 3: 103799887.
  Paragloboside => III3Fuc-nLc4Cer. GDP-L-fucose + Paragloboside <=> GDP + III3Fuc-nLc4Cer (R06025, EC 2.4.1.152, 2.4.1.65). Catalysed by galactoside 3(4)-fucosyltransferase 3: 103799887; 4-galactosyl-N-acetylglucosaminide 3-alpha-L-fucosyltransferase: FUT9.
  Paragloboside => Sialyl-3-paragloboside. CMP-N-acetylneuraminate + Paragloboside <=> CMP + Sialyl-3-paragloboside (R06026, EC 2.4.3.6). Catalysed by N-acetyllactosaminide alpha-2,3-sialyltransferase (sialyltransferase 10): ST3GAL6.
  Sialyl-3-paragloboside => 3',8'-LD1. CMP-N-acetylneuraminate + Sialyl-3-paragloboside <=> CMP + 3',8'-LD1 (R06032, EC 2.4.3.8). Catalysed by alpha-N-acetylneuraminate alpha-2,8-sialyltransferase (sialyltransferase 8A): ST8SIA1 (103800160).
  Sialyl-3-paragloboside => IV3NeuAc,III3Fuc-nLc4Cer. GDP-L-fucose + Sialyl-3-paragloboside <=> GDP + IV3NeuAc,III3Fuc-nLc4Cer (R06075, EC 2.4.1.65, 2.4.1.-). Catalysed by galactoside 3(4)-fucosyltransferase 3: 103799887; galactoside alpha-1,3-fucosyltransferase 7: FUT7 (103811495).
  Paragloboside => IV4Gala-nLc4-Cer. UDP-D-galactose + Paragloboside <=> UDP + IV4Gala-nLc4-Cer (R11375, EC 2.4.1.228). Catalysed by lactosylceramide 4-alpha-galactosyltransferase: 103798947, 103810100.
  Paragloboside => PX2. UDP-N-acetyl-D-galactosamine + Paragloboside <=> UDP + PX2 (R11378, EC 2.4.1.79). Catalysed by galactosylgalactosylglucosylceramide beta-D-acetylgalactosaminyltransferase: B3GALNT1 (103805940).
  nLc8Cer => (Gal)4 (Glc)1 (GlcNAc)3 (LFuc)1 (Cer)1. GDP-L-fucose + nLc8Cer <=> GDP + G00084 (R06039, EC 2.4.1.152, 2.4.1.65). Catalysed by galactoside 3(4)-fucosyltransferase 3: 103799887; 4-galactosyl-N-acetylglucosaminide 3-alpha-L-fucosyltransferase: FUT9.
  (Gal)4 (Glc)1 (GlcNAc)3 (LFuc)1 (Cer)1 => (Gal)4 (Glc)1 (GlcNAc)3 (LFuc)2 (Cer)1. GDP-L-fucose + G00084 <=> GDP + G00085 (R06222, EC 2.4.1.152, 2.4.1.65). Catalysed by galactoside 3(4)-fucosyltransferase 3: 103799887; 4-galactosyl-N-acetylglucosaminide 3-alpha-L-fucosyltransferase: FUT9.
  (Gal)4 (Glc)1 (GlcNAc)3 (LFuc)2 (Cer)1 => (Gal)4 (Glc)1 (GlcNAc)3 (LFuc)3 (Cer)1. GDP-L-fucose + G00085 <=> GDP + G00086 (R06224, EC 2.4.1.152, 2.4.1.65). Catalysed by galactoside 3(4)-fucosyltransferase 3: 103799887; 4-galactosyl-N-acetylglucosaminide 3-alpha-L-fucosyltransferase: FUT9.

Name of this pathway: Glycosphingolipid biosynthesis - lacto and neolacto series - Acanthisitta chloris (rifleman)
KEGG pathway achl00601
Class: Metabolism > Glycan biosynthesis and metabolism

[Modules complete in this genome]
  Glycosphingolipid biosynthesis, lacto-series, LacCer => Lc4Cer (M00070)
  Glycosphingolipid biosynthesis, neolacto-series, LacCer => nLc4Cer (M00071)
